Pathway: Riboflavin metabolism - Pseudodesulfovibrio cashew
KEGG pathway psel00740
Organism: Pseudodesulfovibrio cashew (Prokaryotes > Bacteria > Thermodesulfobacteriota > Pseudodesulfovibrio)
Derived from the reference map by orthology, which does not show that the pathway is active here.
Class: Metabolism > Metabolism of cofactors and vitamins

Riboflavin biosynthesis, plants and bacteria, GTP => riboflavin/FMN/FAD (module M00125, partly present)
1) GTP => 2,5-Diamino-6-(5-phospho-D-ribosylamino)pyrimidin-4(3H)-one. GTP + 4 H2O <=> Formate + 2,5-Diamino-6-(5-phospho-D-ribosylamino)pyrimidin-4(3H)-one + 2 Orthophosphate (R00425, EC 3.5.4.25). Catalysed by 3,4-dihydroxy 2-butanone 4-phosphate synthase / GTP cyclohydrolase II: GM415_07165.
2) 2,5-Diamino-6-(5-phospho-D-ribosylamino)pyrimidin-4(3H)-one => 5-Amino-6-(5'-phosphoribosylamino)uracil. 2,5-Diamino-6-(5-phospho-D-ribosylamino)pyrimidin-4(3H)-one + H2O <=> 5-Amino-6-(5'-phosphoribosylamino)uracil + Ammonia (R03459, EC 3.5.4.26). Catalysed by diaminohydroxyphosphoribosylaminopyrimidine deaminase / 5-amino-6-(5-phosphoribosylamino)uracil reductase: ribD (GM415_08095).
3) 5-Amino-6-(5'-phosphoribosylamino)uracil => 5-Amino-6-(5'-phospho-D-ribitylamino)uracil. 5-Amino-6-(5'-phospho-D-ribitylamino)uracil + NADP+ <=> 5-Amino-6-(5'-phosphoribosylamino)uracil + NADPH + H+ (R03458, EC 1.1.1.193). Catalysed by diaminohydroxyphosphoribosylaminopyrimidine deaminase / 5-amino-6-(5-phosphoribosylamino)uracil reductase: ribD.
4) 5-Amino-6-(5'-phospho-D-ribitylamino)uracil => 5-Amino-6-(1-D-ribitylamino)uracil. Reaction R07280. No gene is listed for this step.
5) New starting compound: D-Ribulose 5-phosphate => L-3,4-Dihydroxybutan-2-one 4-phosphate. D-Ribulose 5-phosphate <=> L-3,4-Dihydroxybutan-2-one 4-phosphate + Formate (R07281, EC 4.1.99.12). Catalysed by 3,4-dihydroxy 2-butanone 4-phosphate synthase: ribB (GM415_10515); 3,4-dihydroxy 2-butanone 4-phosphate synthase / GTP cyclohydrolase II: GM415_07165.
6) 5-Amino-6-(1-D-ribitylamino)uracil + L-3,4-Dihydroxybutan-2-one 4-phosphate => 6,7-Dimethyl-8-(D-ribityl)lumazine. 5-Amino-6-(1-D-ribitylamino)uracil + L-3,4-Dihydroxybutan-2-one 4-phosphate <=> 6,7-Dimethyl-8-(D-ribityl)lumazine + 2 H2O + Orthophosphate (R04457, EC 2.5.1.78). Catalysed by 6,7-dimethyl-8-ribityllumazine synthase: GM415_07170.
7) 6,7-Dimethyl-8-(D-ribityl)lumazine => Riboflavin. 2 6,7-Dimethyl-8-(D-ribityl)lumazine <=> Riboflavin + 5-Amino-6-(1-D-ribitylamino)uracil (R00066, EC 2.5.1.9). Catalysed by riboflavin synthase: GM415_08090.
8) Riboflavin => FMN. ATP + Riboflavin <=> ADP + FMN (R00549, EC 2.7.1.26). Catalysed by riboflavin kinase / FMN adenylyltransferase: GM415_10210.
9) FMN => FAD. ATP + FMN <=> Diphosphate + FAD (R00161, EC 2.7.7.2). Catalysed by riboflavin kinase / FMN adenylyltransferase: GM415_10210.

Further reactions
Dimethylallyl phosphate + Reduced FMN => Prenylated FMNH2. Dimethylallyl phosphate + Reduced FMN <=> Prenylated FMNH2 + Orthophosphate (R11225, EC 2.5.1.129). Catalysed by flavin prenyltransferase: GM415_10935.
